Pathway: Peroxisome - Nocardioides seonyuensis
KEGG pathway nsn04146
Organism: Nocardioides seonyuensis (Prokaryotes > Bacteria > Actinomycetota > Nocardioides)
Derived from the reference map by orthology, which does not show that the pathway is active here.
Only part of this genome's gene assignments is listed here.
Class: Cellular Processes > Transport and catabolism

## Genes
EXE58_12580: NADP-dependent isocitrate dehydrogenase [K00031; EC 1.1.1.42]
EXE58_05600: acyl-CoA oxidase [K00232; EC 1.3.3.6]
EXE58_14290: FAD-binding oxidoreductase [K00273; EC 1.4.3.3]
EXE58_03915: FAD-binding oxidoreductase [K00803; EC 2.5.1.26]
EXE58_07760: hydroxymethylglutaryl-CoA lyase [K01640; EC 4.1.3.4]
EXE58_10970: hydroxymethylglutaryl-CoA lyase [K01640; EC 4.1.3.4]
EXE58_08830: CoA transferase [K01796; EC 5.1.99.4]
EXE58_11070: CoA transferase [K01796; EC 5.1.99.4]
EXE58_00380: long-chain fatty acid--CoA ligase [K01897; EC 6.2.1.3]
EXE58_02780: long-chain fatty acid--CoA ligase [K01897; EC 6.2.1.3]
EXE58_03510: AMP-dependent synthetase [K01897; EC 6.2.1.3]
EXE58_05290: AMP-dependent synthetase [K01897; EC 6.2.1.3]
EXE58_12615: long-chain fatty acid--CoA ligase [K01897; EC 6.2.1.3]
EXE58_14665: long-chain fatty acid--CoA ligase [K01897; EC 6.2.1.3]
EXE58_14730: long-chain fatty acid--CoA ligase [K01897; EC 6.2.1.3]
nudC (EXE58_13530): NAD(+) diphosphatase [K03426; EC 3.6.1.22]
EXE58_15360: catalase [K03781; EC 1.11.1.6]
